Organism: Candidatus Nitrosocosmicus franklandianus. Proteins placed by automatic annotation (unreviewed entries).

Sub-pathway: L-homoserine from L-aspartate
Step 1 of 3: aspartate kinase (EC 2.7.2.4). Genes: NFRAN_0885 (A0A484IAG8)
  L-aspartate + ATP = 4-phospho-L-aspartate + ADP [RHEA:23776]
Step 3 of 3: homoserine dehydrogenase (EC 1.1.1.3). Genes: hom (NFRAN_3110, A0A484IF72)
  L-homoserine + NADP(+) = L-aspartate 4-semialdehyde + NADPH + H(+) [RHEA:15761]

Not placed at a step:
Other members. Genes: asd (NFRAN_1011, A0A484I9A4)

Pathway: L-methionine biosynthesis via de novo pathway (amino-acid biosynthesis) in Candidatus Nitrosocosmicus franklandianus.
